Organism: Nitrospira japonica. Proteins placed by automatic annotation (unreviewed entries).

Sub-pathway: protoheme from protoporphyrin-IX
Step 1 of 1: protoporphyrin ferrochelatase (EC 4.98.1.1); coproporphyrin ferrochelatase (EC 4.99.1.9). Genes: hemH (NSJP_2193, A0A1W1I5V8)
  heme b + 2 H(+) = protoporphyrin IX + Fe(2+) [RHEA:22584]
  Fe-coproporphyrin III + 2 H(+) = coproporphyrin III + Fe(2+) [RHEA:49572]

Not placed at a step:
Member: coproporphyrinogen III oxidase (coproporphyrin-forming) (EC 1.3.3.15). Genes: hemY (NSJP_2194, A0A1W1I5T4)
  coproporphyrinogen III + 3 O2 = coproporphyrin III + 3 H2O2 [RHEA:43436]

Pathway: protoheme biosynthesis (porphyrin-containing compound metabolism) in Nitrospira japonica.
